Protein homeostasis > ubiquitin-proteasome system > ubiquitin-fold protein deconjugation > SUMO deconjugation > protease (FUG)
Olea europaea, MapMan bin assignment (PLAZA 5.0)

Identifier: 19.2.3.2.4
Parent bin: Protein homeostasis > ubiquitin-proteasome system > ubiquitin-fold protein deconjugation > SUMO deconjugation

Genes assigned to this bin (2):
- Oeu025935.3
- Oeu032041.1
